# Glutathione metabolism - Micromys minutus (European harvest mouse)
KEGG pathway mmiu00480
Organism: Micromys minutus (European harvest mouse)
The steps and any description are KEGG's general ones. This genome's genes are matched to them by orthology.
Only part of this genome's gene assignments is listed here.
Class: Metabolism > Metabolism of other amino acids

[Reactions]
gamma-L-Glutamyl-L-cysteine => L-Cysteine + 5-Oxoproline. gamma-L-Glutamyl-L-cysteine <=> 5-Oxoproline + L-Cysteine (R02743, EC 4.3.2.9). Catalysed by gamma-glutamylcyclotransferase: GGCT (308432784).
5-Oxoproline => L-Glutamate. ATP + 5-Oxoproline + 2 H2O <=> ADP + Orthophosphate + L-Glutamate (R00251, EC 3.5.2.9). Catalysed by 5-oxoprolinase (ATP-hydrolysing): OPLAH (308437989).
NADPH + Glutathione disulfide => NADP+ + Glutathione. 2 Glutathione + NADP+ <=> Glutathione disulfide + NADPH + H+ (R00115, EC 1.8.1.7). Catalysed by glutathione reductase (NADPH): GSR (308429799).
Glutathione => Glutathione disulfide. Hydrogen peroxide + 2 Glutathione <=> Glutathione disulfide + 2 H2O (R00274, EC 1.11.1.9). Catalysed by glutathione peroxidase: GPX6 (308421564), GPX5 (308421566), GPX3 (308426567), GPX8 (308433468), GPX1 (308434216), GPX2 (308438320).
Glutathione => Cys-Gly + L-Glutamate. Glutathione + H2O <=> Cys-Gly + L-Glutamate (R00494, EC 3.4.19.13). Catalysed by gamma-glutamyltranspeptidase / glutathione hydrolase / leukotriene-C4 hydrolase: GGT1 (308437216), GGT5 (308437275).
Cys-Gly => Glycine + L-Cysteine. Cys-Gly + H2O <=> L-Cysteine + Glycine (R00899, EC 3.4.11.2). Catalysed by aminopeptidase N: ANPEP (308418990).
Glutathione + L-Amino acid => (5-L-Glutamyl)-L-amino acid + Cys-Gly. Glutathione + L-Amino acid <=> Cys-Gly + (5-L-Glutamyl)-L-amino acid (R01262, EC 2.3.2.2). Catalysed by gamma-glutamyltranspeptidase / glutathione hydrolase / leukotriene-C4 hydrolase: GGT1, GGT5.
(5-L-Glutamyl)-L-amino acid <=> 5-Oxoproline + L-Amino acid (R03749, EC 4.3.2.9). Catalysed by gamma-glutamylcyclotransferase: GGCT.
Glutathione => Glutathione disulfide. Insulin + 2 Glutathione <=> Reduced insulin + Glutathione disulfide (R02824, EC 1.8.4.2). Catalysed by protein-disulfide reductase (glutathione): TXNDC12 (308424117).
RX + Glutathione => R-S-Glutathione. RX + Glutathione <=> Halide + R-S-Glutathione (R03522, EC 2.5.1.18). Catalysed by prostaglandin-H2 D-isomerase / glutathione transferase: HPGDS (308432223); glutathione S-transferase kappa 1: GSTK1 (308432773).
R-S-Glutathione => R-S-Cysteinylglycine + L-Glutamate. R-S-Glutathione + H2O <=> R-S-Cysteinylglycine + L-Glutamate (R03916, EC 2.3.2.2). Catalysed by gamma-glutamyltranspeptidase / glutathione hydrolase / leukotriene-C4 hydrolase: GGT1, GGT5.
R-S-Cysteinylglycine => S-Substituted L-cysteine + Glycine. R-S-Cysteinylglycine + H2O <=> S-Substituted L-cysteine + Glycine (R04951, EC 3.4.11.2). Catalysed by aminopeptidase N: ANPEP.
Glutathione => Glutathione disulfide. Protein dithiol + Glutathione disulfide <=> Protein disulfide + 2 Glutathione (R03915, EC 1.8.4.2). Catalysed by protein-disulfide reductase (glutathione): TXNDC12.
Glutathione <=> Cys-Gly + 5-Oxoproline (R11861, EC 4.3.2.7). Catalysed by glutathione-specific gamma-glutamylcyclotransferase: CHAC2 (308419911), CHAC1 (308431785).
Glutathione => Glutathione disulfide. 2 Glutathione + ROOH <=> Glutathione disulfide + H2O + ROH (R12578, EC 1.11.1.27). Catalysed by peroxiredoxin 6: PRDX6 (308430725).
Tryparedoxin => Tryparedoxin disulfide. 2'-Deoxyribonucleoside diphosphate + Tryparedoxin disulfide + H2O <=> Ribonucleoside diphosphate + Tryparedoxin (R08363, EC 1.17.4.1). Catalysed by ribonucleoside-diphosphate reductase subunit M2: RRM2B (308414151), RRM2 (308425390).
Trypanothione => Trypanothione disulfide. 2'-Deoxyribonucleoside diphosphate + Trypanothione disulfide + H2O <=> Ribonucleoside diphosphate + Trypanothione (R08364, EC 1.17.4.1). Catalysed by ribonucleoside-diphosphate reductase subunit M2: RRM2B, RRM2.
NADP+ => NADPH. 6-Phospho-D-gluconate + NADP+ <=> D-Ribulose 5-phosphate + CO2 + NADPH + H+ (R01528, EC 1.1.1.44). Catalysed by 6-phosphogluconate dehydrogenase: PGD (308424230).
